Lipid IV(A) biosynthesis in Dysgonomonas gadei ATCC BAA-286

Class: Glycolipid biosynthesis. Proteins placed by automatic annotation (unreviewed entries).

Sub-pathway: lipid IV(A) from (3R)-3-hydroxytetradecanoyl-[acyl-carrier-protein] and UDP-N-acetyl-alpha-D-glucosamine
Step 2 of 6: UDP-3-O-acyl-N-acetylglucosamine deacetylase (EC 3.5.1.108). Genes: lpxC (HMPREF9455_01917, F5IXV0)
  a UDP-3-O-[(3R)-3-hydroxyacyl]-N-acetyl-alpha-D-glucosamine + H2O = a UDP-3-O-[(3R)-3-hydroxyacyl]-alpha-D-glucosamine + acetate [RHEA:67816]
Step 2 of 6: UDP-3-O-acyl-N-acetylglucosamine deacetylase (EC 3.5.1.108); 3-hydroxyacyl-[acyl-carrier-protein] dehydratase (EC 4.2.1.59). Genes: fabZ (HMPREF9455_01169, F5IUL9)
  a UDP-3-O-[(3R)-3-hydroxyacyl]-N-acetyl-alpha-D-glucosamine + H2O = a UDP-3-O-[(3R)-3-hydroxyacyl]-alpha-D-glucosamine + acetate [RHEA:67816]
  a (3R)-hydroxyacyl-[ACP] = a (2E)-enoyl-[ACP] + H2O [RHEA:13097]
Step 6 of 6: tetraacyldisaccharide 4'-kinase (EC 2.7.1.130). Genes: lpxK (HMPREF9455_03154, F5J1D7)
  a lipid A disaccharide + ATP = a lipid IVA + ADP + H(+) [RHEA:67840]
